Pentose and glucuronate interconversion in Sphingomonas gei

Class: Carbohydrate metabolism. Proteins placed by automatic annotation (unreviewed entries).

Member: mannonate dehydratase (EC 4.2.1.8). Genes: uxuA (E5A73_15760, A0A4S1X965), E5A73_02370 (A0A4S1XJK1)
  D-mannonate = 2-dehydro-3-deoxy-D-gluconate + H2O [RHEA:20097]
Member: glucuronate isomerase (EC 5.3.1.12). Genes: uxaC (E5A73_21020, A0A4S1WXY3)
  aldehydo-D-galacturonate = keto-D-tagaturonate [RHEA:27702]
  D-glucuronate = D-fructuronate [RHEA:13049]
